# N-metabolism > nitrate metabolism

Organism: Eucalyptus grandis
Source: MapMan bin assignment (MapMan 3, Phytozome 201)

N-metabolism > nitrate metabolism > NR (11):
- EUGRSUZ_B03792
- EUGRSUZ_G02646
- EUGRSUZ_G02647
- EUGRSUZ_L01814
- EUGRSUZ_L01815
- EUGRSUZ_L02937
- LOC104422709 (sulfite oxidase)
- LOC104425309 (NADH--cytochrome b5 reductase 1)
- LOC104454059 (NADH--cytochrome b5 reductase 1)
- LOC104455784 (NADH--cytochrome b5 reductase 1)
- LOC104455785 (NADH--cytochrome b5 reductase 1)

Identifier: 12.1
Parent bin: N-metabolism
Child terms with annotated genes: N-metabolism > nitrate metabolism > NR (11)
